Organism: Rhodomicrobium udaipurense. Proteins placed by automatic annotation (unreviewed entries).

Member: molybdopterin synthase (EC 2.8.1.12). Genes: JDN41_02930 (A0A8I1G8I4)
  2 [molybdopterin-synthase sulfur-carrier protein]-C-terminal-Gly-aminoethanethioate + cyclic pyranopterin phosphate + H2O = molybdopterin + 2 [molybdopterin-synthase sulfur-carrier protein]-C-terminal Gly-Gly + 2 H(+) [RHEA:26333]
Member: molybdopterin adenylyltransferase (EC 2.7.7.75). Genes: mog (JDN41_02925, A0A8I1GEU0)
  molybdopterin + ATP + H(+) = adenylyl-molybdopterin + diphosphate [RHEA:31331]
Member: molybdopterin molybdotransferase (EC 2.10.1.1). Genes: JDN41_12985 (A0A8I1GGQ4)
  adenylyl-molybdopterin + molybdate = Mo-molybdopterin + AMP + H(+) [RHEA:35047]
Member: GTP 3',8-cyclase (EC 4.1.99.22). Genes: moaA (JDN41_12120, A0A8I1GHQ7)
  GTP + AH2 + S-adenosyl-L-methionine = (8S)-3',8-cyclo-7,8-dihydroguanosine 5'-triphosphate + 5'-deoxyadenosine + L-methionine + A + H(+) [RHEA:49576]
Member: cyclic pyranopterin monophosphate synthase (EC 4.6.1.17). Genes: moaC (JDN41_04820, A0A8I1KJG0)
  (8S)-3',8-cyclo-7,8-dihydroguanosine 5'-triphosphate = cyclic pyranopterin phosphate + diphosphate [RHEA:49580]

Pathway: molybdopterin biosynthesis (cofactor biosynthesis) in Rhodomicrobium udaipurense.
